L-arginine biosynthesis in Alkanindiges hydrocarboniclasticus

Class: Amino-acid biosynthesis. Proteins placed by automatic annotation (unreviewed entries).

Sub-pathway: N(2)-acetyl-L-ornithine from L-glutamate
Step 1 of 4: amino-acid N-acetyltransferase (EC 2.3.1.1). Genes: argA (BKE30_05960, A0A1S8CWA1)
  L-glutamate + acetyl-CoA = N-acetyl-L-glutamate + CoA + H(+) [RHEA:24292]
Step 1 of 4: amino-acid N-acetyltransferase (EC 2.3.1.1); glutamate N-acetyltransferase (EC 2.3.1.35). Genes: argJ (BKE30_03800, A0A1S8CW60)
  L-glutamate + acetyl-CoA = N-acetyl-L-glutamate + CoA + H(+) [RHEA:24292]
  N(2)-acetyl-L-ornithine + L-glutamate = N-acetyl-L-glutamate + L-ornithine [RHEA:15349]
Step 2 of 4: acetylglutamate kinase (EC 2.7.2.8). Genes: argB (BKE30_08880, A0A1S8CVC8)
  N-acetyl-L-glutamate + ATP = N-acetyl-L-glutamyl 5-phosphate + ADP [RHEA:14629]
Step 3 of 4: N-acetyl-gamma-glutamyl-phosphate reductase (EC 1.2.1.38). Genes: argC (BKE30_00435, A0A1S8CZL0)
  N-acetyl-L-glutamate 5-semialdehyde + phosphate + NADP(+) = N-acetyl-L-glutamyl 5-phosphate + NADPH + H(+) [RHEA:21588]
Step 4 of 4: acetylornithine transaminase (EC 2.6.1.11). Genes: argD (BKE30_08220, A0A1S8CTL7)
  N(2)-acetyl-L-ornithine + 2-oxoglutarate = N-acetyl-L-glutamate 5-semialdehyde + L-glutamate [RHEA:18049]

Sub-pathway: carbamoyl phosphate from bicarbonate
Step 1 of 1: carbamoyl-phosphate synthase (glutamine-hydrolyzing) (EC 6.3.5.5). Genes: carA (BKE30_12615, A0A1S8CSK2)
  hydrogencarbonate + L-glutamine + 2 ATP + H2O = carbamoyl phosphate + L-glutamate + 2 ADP + phosphate + 2 H(+) [RHEA:18633]
  L-glutamine + H2O = L-glutamate + NH4(+) [RHEA:15889]
Step 1 of 1: carbamoyl-phosphate synthase (glutamine-hydrolyzing) (EC 6.3.5.5); carbamoyl-phosphate synthase (ammonia) (EC 6.3.4.16). Genes: carB (BKE30_12620, A0A1S8CT86)
  hydrogencarbonate + L-glutamine + 2 ATP + H2O = carbamoyl phosphate + L-glutamate + 2 ADP + phosphate + 2 H(+) [RHEA:18633]
  hydrogencarbonate + NH4(+) + 2 ATP = carbamoyl phosphate + 2 ADP + phosphate + 2 H(+) [RHEA:18029]

Sub-pathway: L-arginine from L-ornithine and carbamoyl phosphate
Step 2 of 3: argininosuccinate synthase (EC 6.3.4.5). Genes: argG (BKE30_09895, A0A1S8CT12)
  L-citrulline + L-aspartate + ATP = 2-(N(omega)-L-arginino)succinate + AMP + diphosphate + H(+) [RHEA:10932]
Step 3 of 3: argininosuccinate lyase (EC 4.3.2.1). Genes: argH (BKE30_11400, A0A1S8CUK8)
  2-(N(omega)-L-arginino)succinate = fumarate + L-arginine [RHEA:24020]
